Hormone signaling - Sceloporus undulatus (fence lizard)
KEGG pathway sund04081
Organism: Sceloporus undulatus (fence lizard) (Eukaryotes > Animals > Reptiles > Squamata)
The steps and any description are KEGG's general ones. This genome's genes are matched to them by orthology.
Class: Environmental Information Processing > Signaling molecules and interaction

[Interactions and regulation (reference wiring, genes placed by orthology)]
  GNA15 group (GNA15, GNB1, GNB2, GNB3, GNB5, GNG2, GNG3, GNG4, GNG5, GNG7, GNG8, GNG10, GNG12, GNG13, GNGT2, 121922331 [GNAQ], 121936291 [GNA11], 121920627 [GNA14]) activates PLCB3 group (PLCB3, PLCB4, PLCB1, PLCB2).
  Urodilatin activates NPR3 and NPR1.
  NPR1 activates 3',5'-Cyclic GMP.
  3',5'-Cyclic GMP activates PRKG1/PRKG2/121919531 [PRKG2].
  NPR3 activates GNAI3 group (GNAI3, GNAI1, GNAO1, GNB1, GNB2, GNB3, GNB5, GNG2, GNG3, GNG4, GNG5, GNG7, GNG8, GNG10, GNG12, GNG13, GNGT2).
  GNAI3 group inhibits ADCY2 group (ADCY2, ADCY3, ADCY4, ADCY5, ADCY6, ADCY7, ADCY8, ADCY9, 121933610 [ADCY1]).
  ADCY2 group activates 3',5'-Cyclic AMP.
  3',5'-Cyclic AMP activates PRKACA/PRKACB.
  SST activates SSTR1 group (SSTR1, SSTR2, SSTR3, SSTR5).
  SSTR1 group activates GNAI3 group.
  GNRH1 activates 121934047 [GNRHR]/121934450 [GNRHR].
  121934047 [GNRHR]/121934450 [GNRHR] activates GNA15 group and GNAS group (GNAS, GNB1, GNB2, GNB3, GNB5, GNG2, GNG3, GNG4, GNG5, GNG7, GNG8, GNG10, GNG12, GNG13, GNGT2).
  GNAS group activates ADCY2 group.
  CRH group (CRH, UCN, UCN3, 121929904 [CRH]) activates CRHR1/CRHR2.
  CRHR1/CRHR2 activates GNA15 group, GNAI3 group and GNAS group.
  GHRHR activates GNAS group.
  NPPC/121936156 [NPPC] activates NPR2/121920536 [NPR2] and NPR3.
  NPR2/121920536 [NPR2] activates 3',5'-Cyclic GMP.
  L-Noradrenaline/L-Adrenaline activates ADRA1A/ADRA1D, ADRA2A group (ADRA2A, ADRA2B, 121922403 [ADRA2A], 121918421 [ADRA2C]) and ADRB1/ADRB2/ADRB3.
  ADRB1/ADRB2/ADRB3 activates GNAS group and GNAI3 group.
  ADRA2A group activates GNAI3 group.
  ADRA1A/ADRA1D activates GNA15 group.
  HCRT activates HCRTR2.
  HCRTR2 activates GNA15 group and GNAS group.
  AGT activates AGTR1 and AGTR2.
  AGTR2 activates GNAI3 group.
  GNAI3 group activates NOS1.
  AGTR1 activates GNA15 group.
  HAMP inhibits SLC40A1.
  Dopamine activates DRD1, DRD2/DRD3/DRD4 and the complex of DRD1 + DRD2.
  DRD2/DRD3/DRD4 activates GNAI3 group.
  DRD1 activates GNAS group.
  DRD1 activates GNA15 group.
  DRD1 binds DRD2.
  121931928 [OXT] activates OXTR.
  OXTR activates GNA15 group.
  121931485 [AVP] activates AVPR1A/AVPR1B and AVPR2/121932320 [AVPR2].
  AVPR2/121932320 [AVPR2] activates GNA15 group.
  AVPR1A/AVPR1B activates GNAS group.
  IGF1/IGF2 activates IGF1R.
  IGF1R activates IRS1 group (IRS1, IRS2, IRS4, 121934423 [IRS1]).
  IRS1 group activates PIK3CB group (PIK3CB, PIK3CA, PIK3CD, PIK3R1, 121932579 [PIK3CA_B_D], 121928626 [PIK3R1_2_3]).
  INS activates 121916648 [INSR].
  121916648 [INSR] activates IRS1 group.
  GCG/121920462 [GCG] activates GCGR/121914301 [GCGR].
  GCGR/121914301 [GCGR] activates GNAS group and GNA15 group.
  PDYN activates OPRD1 group (OPRD1, OPRK1, OPRM1, OPRL1, 121929126 [OPRK1]).
  OPRD1 group activates GNA15 group and GNAI3 group.
  TSHB/121917455 [CGA] activates TSHR.
  TSHR activates GNAS group and GNA15 group.
  121933638 [GH] activates GHR.
  GHR activates JAK2.
  JAK2 activates 121933099 [STAT5B].
  beta-Endorphin activates OPRD1 group.
  IAPP activates CALCR/RAMP2/RAMP3.
  CALCR/RAMP2/RAMP3 activates GNAS group.
  121933283 [EPO]/121933948 [EPO] activates EPOR.
  EPOR activates JAK2.
  FSHB/121917455 [CGA] activates FSHR.
  FSHR activates GNAS group.
  3',5'-Cyclic AMP activates RAPGEF3/RAPGEF4.
  alpha-Melanotropin/beta-Melanotropin/gamma-Melanotropin activates MC2R/MC3R/MC4R.
  MC2R/MC3R/MC4R activates GNAS group, GNAI3 group and GNA15 group.
  Corticotropin activates MC2R/MC3R/MC4R.
  CCK activates CCKBR/CCKAR.
  CCKBR/CCKAR activates GNA15 group and GNA12 group (GNA12, GNA13, GNB1, GNB2, GNB3, GNB5, GNG2, GNG3, GNG4, GNG5, GNG7, GNG8, GNG10, GNG12, GNG13, GNGT2).
  GNA12 group activates RHOA/121922392 [RHOA].
  GIP activates 121915151 [GIPR].
  121915151 [GIPR] activates GNAS group.
  GUCY2C activates 3',5'-Cyclic GMP.
  PRL activates PRLR/121918675 [PRLR].
  PRLR/121918675 [PRLR] activates JAK2.
  JAK2 activates STAT3/121933099 [STAT5B].
  Triiodothyronine activates THRA/THRB.
  VIP activates VIPR1/121933008 [VIPR1].
  VIPR1/121933008 [VIPR1] activates GNAS group, GNAI3 group and GNA15 group.
  Glucagon-like peptide 1 activates GLP1R.
  GLP1R activates GNAS group and GNA15 group.
  121919373 [CALC] activates CALCR.
  CALCR activates GNAS group, GNAI3 group and GNA15 group.
  Triiodothyronine activates ITGAV/ITGB3.
  ITGAV/ITGB3 activates PLCB3 group and SRC.
  Thyroxine activates ITGAV/ITGB3.
  Calcitonin gene-related peptide 1/Calcitonin gene-related peptide 2 activates CALCR.
  MLN activates MLNR.
  AMH activates AMHR2.
  AMHR2 activates SMAD1/SMAD5/SMAD9.
  AMHR2 binds ACVR1/BMPR1A/BMPR1B.
  SMAD1/SMAD5/SMAD9 activates SMAD4.
  Estradiol-17beta activates ESR1/ESR2 and GPER1.
  GPER1 activates GNAS group.
  ESR1/ESR2 activates SRC.
  SRC activates PIK3CB group.
  PTH activates PTH1R/121932688 [PTH1R].
  PTH1R/121932688 [PTH1R] activates GNA15 group and GNAS group.
  PTHLH/121929428 [PTHLH] activates PTH1R/121932688 [PTH1R].
  121924774 [ADIPOQ] activates ADIPOR2/ADIPOR1/121924104 [ADIPOR].
  ADIPOR2/ADIPOR1/121924104 [ADIPOR] activates APPL1.
  APPL1 activates STK11.
  LEP activates LEPR.
  LEPR activates JAK2.
  THPO activates MPL.
  MPL activates JAK2.

[Genes]
  PIK3CB (121925257): phosphatidylinositol 4,5-bisphosphate 3-kinase catalytic subunit beta isoform isoform X1 [K00922; EC 2.7.1.153]
  PIK3CA (121925596): phosphatidylinositol 4,5-bisphosphate 3-kinase catalytic subunit alpha isoform [K00922; EC 2.7.1.153]
  121932579: phosphatidylinositol-4,5-bisphosphate 3-kinase catalytic subunit alpha/beta/delta [K00922; EC 2.7.1.153]
  PIK3CD (121937300): phosphatidylinositol 4,5-bisphosphate 3-kinase catalytic subunit delta isoform [K00922; EC 2.7.1.153]
  DIO1 (121929412): type I thyroxine 5'-deiodinase [K01562; EC 1.21.99.4]
  PIK3R1 (121923252): phosphatidylinositol 3-kinase regulatory subunit alpha isoform X1 [K02649]
  121928626: phosphoinositide-3-kinase regulatory subunit alpha/beta/delta [K02649]
  ADRA1A (121934069): adrenergic receptor alpha-1A [K04135]
  ADRA1D (121930469): adrenergic receptor alpha-1D [K04137]
  121922403: adrenergic receptor alpha-2A [K04138]
  ADRA2A (121927351): adrenergic receptor alpha-2A [K04138]
  ADRA2B (121935640): adrenergic receptor alpha-2B [K04139]
  121918421: adrenergic receptor alpha-2C [K04140]
  ADRB1 (121927354): adrenergic receptor beta-1 [K04141]
  ADRB2 (121923622): adrenergic receptor beta-2 [K04142]
  ADRB3 (121932697): adrenergic receptor beta-3 [K04143]
  DRD1 (121920829): dopamine receptor D1 [K04144]
  DRD2 (121935524): dopamine receptor D2 [K04145]
  DRD3 (121926367): dopamine receptor D3 [K04146]
  DRD4 (121916972): dopamine receptor D4 [K04147]
  AGTR1 (121927192): angiotensin II receptor type 1 [K04166]
  AGTR2 (121936184): angiotensin II receptor type 2 [K04167]
  CCKBR (121926895): cholecystokinin A receptor [K04194]
  CCKAR (121931659): cholecystokinin A receptor [K04194]
  MC2R (121929632): melanocortin 2 receptor [K04200]
  MC3R (121928251): melanocortin 3 receptor [K04201]
  MC4R (121928738): melanocortin 4 receptor [K04202]
  OPRD1 (121915206): delta-type opioid receptor [K04213]
  121929126: kappa-type opioid receptor [K04214]
  OPRK1 (121929886): kappa-type opioid receptor [K04214]
  OPRM1 (121919756): mu-type opioid receptor [K04215]
  OPRL1 (121930024): nociceptin receptor [K04216]
  SSTR1 (121918909): somatostatin receptor 1 [K04217]
  SSTR2 (121922803): somatostatin receptor 2 [K04218]
  SSTR3 (121931144): somatostatin receptor 3 [K04219]
  SSTR5 (121914927): somatostatin receptor 5 [K04221]
  AVPR1A (121931433): arginine vasopressin receptor 1A [K04226]
  AVPR1B (121929609): arginine vasopressin receptor 1B [K04227]
  AVPR2 (121920507): arginine vasopressin receptor 2 [K04228]
  121932320: arginine vasopressin receptor 2 [K04228]
  OXTR (121920778): oxytocin receptor [K04229]
  HCRTR2 (121919164): hypocretin (orexin) receptor 2 [K04239]
  GPER1 (121937447): G-protein coupled estrogen receptor 1 [K04246]
  FSHR (121919506): follicle stimulating hormone receptor [K04247]
  TSHR (121926770): thyrotropin receptor [K04249]
  121934047: putative gonadotropin-releasing hormone II receptor [K04280]
  121934450: gonadotropin-releasing hormone II receptor-like isoform X1 [K04280]
  PRKACA (121921255): cAMP-dependent protein kinase catalytic subunit alpha isoform X1 [K04345; EC 2.7.11.11]
  PRKACB (121928556): cAMP-dependent protein kinase catalytic subunit beta isoform X1 [K04345; EC 2.7.11.11]
  GNA12 (121914259): guanine nucleotide-binding protein subunit alpha-12 [K04346]
  GNG12 (121928435): guanine nucleotide-binding protein G(I)/G(S)/G(O) subunit gamma-12 [K04347]
  RAPGEF4 (121928870): Rap guanine nucleotide exchange factor 4 [K04351]
  JAK2 (121921762): tyrosine-protein kinase JAK2 [K04447; EC 2.7.10.2]
  SMAD4 (121921188): mothers against decapentaplegic homolog 4 [K04501]
  RHOA (121921506): transforming protein RhoA [K04513]
  121922392: Ras homolog gene family, member A [K04513]
  INS (121918950): insulin [K04526]
  121916648: LOW QUALITY PROTEIN: insulin receptor-like [K04527; EC 2.7.10.1]
  GNAO1 (121914189): guanine nucleotide-binding protein G(o) subunit alpha [K04534]
  GNB1 (121936630): guanine nucleotide-binding protein G(I)/G(S)/G(T) subunit beta-1 [K04536]
  GNB2 (121934918): guanine nucleotide-binding protein G(I)/G(S)/G(T) subunit beta-2 [K04537]
  GNB5 (121935181): guanine nucleotide-binding protein subunit beta-5 [K04539]
  GNG3 (121915218): guanine nucleotide-binding protein G(I)/G(S)/G(O) subunit gamma-3 [K04540]
  GNG4 (121920003): guanine nucleotide-binding protein G(I)/G(S)/G(O) subunit gamma-4 [K04541]
  GNG5 (121929455): guanine nucleotide-binding protein G(I)/G(S)/G(O) subunit gamma-5 [K04542]
  GNG7 (121936843): guanine nucleotide-binding protein G(I)/G(S)/G(O) subunit gamma-7 [K04543]
  GNG8 (121915756): guanine nucleotide-binding protein G(I)/G(S)/G(O) subunit gamma-8 [K04544]
  GNG10 (121922429): guanine nucleotide-binding protein G(I)/G(S)/G(O) subunit gamma-10 [K04545]
  GNG13 (121914705): guanine nucleotide-binding protein G(I)/G(S)/G(O) subunit gamma-13 [K04547]
  GNGT2 (121934080): guanine nucleotide-binding protein G(I)/G(S)/G(O) subunit gamma-T2 [K04549]
  CALCR (121932483): calcitonin receptor [K04576]
  CRHR1 (121935789): corticotropin releasing hormone receptor 1 [K04578]
  CRHR2 (121933010): corticotropin releasing hormone receptor 2 [K04579]
  121915151: gastric inhibitory polypeptide receptor [K04580]
  GLP1R (121926314): glucagon-like peptide 1 receptor [K04581]
  121914301: glucagon receptor [K04583]
  GCGR (121922769): glucagon receptor [K04583]
  GHRHR (121933009): growth hormone releasing hormone receptor [K04584]
  121932688: parathyroid hormone receptor 1 [K04585]
  PTH1R (121935450): parathyroid hormone receptor 1 [K04585]
  121933008: vasoactive intestinal peptide receptor 1 [K04589]
  VIPR1 (121935639): vasoactive intestinal peptide receptor 1 [K04589]
  GNAI3 (121928281): guanine nucleotide-binding protein G(i) subunit alpha [K04630]
  GNAI1 (121931600): guanine nucleotide-binding protein G(i) subunit alpha [K04630]
  GNAS (121929856): guanine nucleotide-binding protein G(s) subunit alpha [K04632]
  121922331: guanine nucleotide-binding protein G(q) subunit alpha [K04634]
  121936291: guanine nucleotide-binding protein subunit alpha-11 [K04635]
  121920627: guanine nucleotide-binding protein subunit alpha-14 [K04636]
  GNA15 (121937367): guanine nucleotide-binding protein subunit alpha-15 [K04637]
  GNA13 (121921524): guanine nucleotide-binding protein subunit alpha-13 [K04639]
  AMH (121937062): muellerian-inhibiting factor [K04665]
  AMHR2 (121923188): anti-Muellerian hormone type-2 receptor isoform X1 [K04672; EC 2.7.11.30]
  BMPR1A (121926643): LOW QUALITY PROTEIN: bone morphogenetic protein receptor type-1A [K04673; EC 2.7.11.30]
  ACVR1 (121934475): activin receptor type-1 isoform X1 [K04675; EC 2.7.11.30]
  SMAD1 (121931324): mothers against decapentaplegic homolog 1 isoform X1 [K04676]
  STAT3 (121933338): signal transducer and activator of transcription 3 isoform X1 [K04692]
  LEPR (121927510): leptin receptor [K05062]
  EPOR (121923418): erythropoietin receptor [K05079]
  GHR (121920271): growth hormone receptor [K05080]
  121918675: prolactin receptor [K05081]
  PRLR (121922292): prolactin receptor [K05081]
  MPL (121929829): thrombopoietin receptor [K05082]
  IGF1R (121933049): insulin-like growth factor 1 receptor [K05087; EC 2.7.10.1]
  CCK (121933207): cholecystokinin [K05226]
  POMC (121921212): pro-opiomelanocortin [K05228]
  PMCH (121930909): pro-melanin-concentrating hormone [K05229]
  SST (121924851): somatostatin [K05237]
  121931485: arginine vasopressin [K05242]
  121931928: oxytocin-neurophysin 1 [K05243]
  HCRT (121933651): hypocretin (orexin) neuropeptide [K05246]
  FSHB (121919298): follitropin subunit beta [K05250]
  TSHB (121929667): thyrotropin subunit beta [K05251]
  GNRH1 (121935059): gonadotropin-releasing hormone [K05252]
  TRH (121920941): thyrotropin-releasing hormone [K05253]
  121921089: ghrelin [K05254]
  CRH (121929581): corticotropin-releasing hormone [K05256]
  121929904: corticotropin-releasing hormone [K05256]
  UCN3 (121930398): urocortin 2/3 [K05257]
  GIP (121932571): gastric inhibitory polypeptide [K05258]
  GCG (121914507): glucagon [K05259]
  121920462: glucagon [K05259]
  PTH (121920917): parathyroid hormone [K05261]
  VIP (121918862): vasoactive intestinal peptide [K05264]
  MLN (121928791): motilin [K05265]
  MLNR (121925648): motilin receptor [K05266]
  LEP (121930392): leptin [K05424]
  121933283: erythropoietin-like isoform X1 [K05437]
  121933948: uncharacterized protein LOC121933948 [K05437]
  121933638: growth hormone [K05438]
  PRL (121929103): prolactin [K05439]
  IGF1 (121931902): insulin-like growth factor I isoform X1 [K05459]
  THRA (121935229): thyroid hormone receptor alpha [K05547]
  SRC (121928245): proto-oncogene tyrosine-protein kinase Src isoform X1 [K05704; EC 2.7.10.2]
  PLCB3 (121915711): 1-phosphatidylinositol 4,5-bisphosphate phosphodiesterase beta-3 isoform X1 [K05858; EC 3.1.4.11]
  PLCB4 (121918973): 1-phosphatidylinositol 4,5-bisphosphate phosphodiesterase beta-4 isoform X1 [K05858; EC 3.1.4.11]
  PLCB1 (121918974): 1-phosphatidylinositol 4,5-bisphosphate phosphodiesterase beta-1 isoform X1 [K05858; EC 3.1.4.11]
  PLCB2 (121933158): 1-phosphatidylinositol 4,5-bisphosphate phosphodiesterase beta-2 [K05858; EC 3.1.4.11]
  ITGAV (121929473): integrin alpha-V isoform X1 [K06487]
  ITGB3 (121934741): integrin beta-3 isoform X1 [K06493]
  THPO (121926502): thrombopoietin [K06854]
  IRS2 (121919404): insulin receptor substrate 2 isoform X1 [K07187]
  IRS4 (121936111): insulin receptor substrate 4 [K07187]
  121924774: adiponectin-like [K07296]
  121924104: adiponectin receptor protein 1-like [K07297]
  ADIPOR2 (121931306): adiponectin receptor protein 2 [K07297]
  ADIPOR1 (121934361): adiponectin receptor protein 1 [K07297]
  STK11 (121937353): serine/threonine-protein kinase STK11 [K07298; EC 2.7.11.1]
  PRKG1 (121926226): cGMP-dependent protein kinase 1 isoform X1 [K07376; EC 2.7.11.12]
  GNB3 (121924051): guanine nucleotide-binding protein G(I)/G(S)/G(T) subunit beta-3 [K07825]
  GNG2 (121919653): guanine nucleotide-binding protein G(I)/G(S)/G(O) subunit gamma-2 [K07826]
  RAPGEF3 (121920804): Rap guanine nucleotide exchange factor 3 [K08014]
  IAPP (121931224): islet amyloid polypeptide [K08039]
  121933610: adenylate cyclase 1 [K08041; EC 4.6.1.1]
  ADCY2 (121929529): adenylate cyclase 2 [K08042; EC 4.6.1.1]
  ADCY3 (121919215): adenylate cyclase 3 [K08043; EC 4.6.1.1]
  ADCY4 (121935289): adenylate cyclase 4 [K08044; EC 4.6.1.1]
  ADCY5 (121918960): adenylate cyclase 5 [K08045; EC 4.6.1.1]
  ADCY6 (121921728): adenylate cyclase 6 [K08046; EC 4.6.1.1]
  ADCY7 (121914489): adenylate cyclase 7 [K08047; EC 4.6.1.1]
  ADCY8 (121929803): adenylate cyclase 8 [K08048; EC 4.6.1.1]
  ADCY9 (121914170): adenylate cyclase 9 [K08049; EC 4.6.1.1]
  SLC16A10 (121919835): MFS transporter, MCT family, solute carrier family 16 (monocarboxylic acid transporters), member 10 [K08187]
  SLC16A2 (121936927): MFS transporter, MCT family, solute carrier family 16 (monocarboxylic acid transporters), member 2 [K08231]
  THRB (121935484): thyroid hormone receptor beta [K08362]
  RAMP2 (121935522): receptor activity modifying protein 2 [K08448]
  RAMP3 (121935115): receptor activity modifying protein 3 [K08449]
  121934232: lutropin subunit beta [K08521]
  121917455: glycoprotein hormones alpha chain-like [K08522]
  ESR1 (121921063): estrogen receptor alpha [K08550]
  ESR2 (121919754): estrogen receptor beta [K08551]
  APPL1 (121921287): DCC-interacting protein 13-alpha isoform X1 [K08733]
  AGT (121917087): angiotensinogen [K09821]
  121933099: signal transducer and activator of transcription 5B [K11224]
  GUCY2C (121931160): heat-stable enterotoxin receptor isoform X1 [K12320; EC 4.6.1.2]
  NPR1 (121915244): atrial natriuretic peptide receptor 1 isoform X1 [K12323; EC 4.6.1.2]
  121920536: atrial natriuretic peptide receptor 1-like [K12324; EC 4.6.1.2]
  NPR2 (121922325): LOW QUALITY PROTEIN: atrial natriuretic peptide receptor 2 [K12324; EC 4.6.1.2]
  NPR3 (121920695): atrial natriuretic peptide clearance receptor [K12325]
  121919373: calcitonin [K12332]
  NPPC (121926731): natriuretic peptide C [K12336]
  121936156: natriuretic peptide C [K12336]
  NOS1 (121916538): nitric oxide synthase, brain isoform X1 [K13240; EC 1.14.13.39]
  BMPR1B (121930750): bone morphogenetic protein receptor type-1B [K13578; EC 2.7.11.30]
  IGF2 (121928414): insulin-like growth factor 2 [K13769]
  SLC40A1 (121916450): solute carrier family 40 (iron-regulated transporter), member 1 [K14685]
  HEPHL1 (121926869): hephaestin [K14735; EC 1.16.3.1]
  HEPH (121936785): hephaestin [K14735; EC 1.16.3.1]
  PDYN (121930071): proenkephalin B (prodynorphin) [K15840]
  IRS1 (121925778): insulin receptor substrate 1 [K16172]
  121934423: insulin receptor substrate 1 [K16172]
  SMAD5 (121922252): mothers against decapentaplegic homolog 5 isoform X1 [K16790]
  SMAD9 (121925767): mothers against decapentaplegic homolog 9 isoform X1 [K16791]
  DIO2 (121931250): type II thyroxine 5'-deiodinase [K17904; EC 1.21.99.4]
  121919531: cGMP-dependent protein kinase 2-like isoform X1 [K19477; EC 2.7.11.12]
  PRKG2 (121931735): cGMP-dependent protein kinase 2 [K19477; EC 2.7.11.12]
  121929428: parathyroid hormone-related hormone [K22608]
  PTHLH (121930380): parathyroid hormone-related hormone [K22608]
  HAMP (121915996): hepcidin [K23106]
  UCN (121920260): urocortin [K23142]
